salvigenin biosynthesis

Organism: Miscanthus sinensis
Source: MsinensisCyc enzyme list, placed on PMN pathways by enzyme name (computationally predicted pathway/genome database)

Steps:
1. (2S)-naringenin + dioxygen + NADPH => apigenin + NADP+ + 2 H2O (EC 1.14.13; RXN-7650)
   enzyme: flavone synthase, encoded by Misin12G246600
2. S-adenosyl-L-methionine + apigenin => S-adenosyl-L-homocysteine + genkwanin (EC 2.1.1; RXN-14661)
   enzyme: apigenin 7-O-methyltransferase, encoded by Misin07G155400, Misin15G059400, Misin08G079700, MisinT120300, Misin04G079900, Misin03G110100, Misin14G055400, Misin10G083200, Misin14G055300, Misin10G196200, Misin13G076400, Misin14G055500, MisinT117800, MisinT117900, MisinT118100, Misin09G184700, Misin09G103400, Misin07G082400, Misin09G103700, Misin09G108600, MisinT418400
3. genkwanin + dioxygen + NADPH + H+ => scutellarein 7-methyl ether + H2O + NADP+ (EC 1.14.13; RXN-14748)
   no enzyme is linked to this step in the database
4. S-adenosyl-L-methionine + scutellarein 7-methyl ether => cirsimaritin + S-adenosyl-L-homocysteine + H+ (EC 2.1.1; RXN-15528)
   no enzyme is linked to this step in the database
5. S-adenosyl-L-methionine + cirsimaritin => salvigenin + S-adenosyl-L-homocysteine + H+ (EC 2.1.1; RXN-15530)
   no enzyme is linked to this step in the database
6. S-adenosyl-L-methionine + scutellarein 7-methyl ether => ladanein + S-adenosyl-L-homocysteine + H+ (EC 2.1.1; RXN-15529)
   no enzyme is linked to this step in the database
   follows step 3
7. S-adenosyl-L-methionine + genkwanin => H+ + apigenin-7,4'-dimethyl ether + S-adenosyl-L-homocysteine (EC 2.1.1; RXN-14750)
   no enzyme is linked to this step in the database
   follows step 2
8. apigenin-7,4'-dimethyl ether + dioxygen + NADPH + H+ => ladanein + H2O + NADP+ (EC 1.14.13; RXN-14751)
   no enzyme is linked to this step in the database
9. S-adenosyl-L-methionine + ladanein => H+ + salvigenin + S-adenosyl-L-homocysteine (EC 2.1.1; RXN-14752)
   no enzyme is linked to this step in the database
   follows step 6, 7

Genes (22): Misin12G246600, Misin07G155400, Misin15G059400, Misin08G079700, MisinT120300, Misin04G079900, Misin03G110100, Misin14G055400, Misin10G083200, Misin14G055300, Misin10G196200, Misin13G076400, Misin14G055500, MisinT117800, MisinT117900, MisinT118100, Misin09G184700, Misin09G103400, Misin07G082400, Misin09G103700, Misin09G108600, MisinT418400

Identifier: PWY-7325
Pathway class: Flavone Biosynthesis
Linked pathways: naringenin -> flavonoid biosynthesis
Evidence in the reference record: computational

Summary (from the reference record of this pathway):
Salvigenin is a flavonoid found in sweet basil (Ocimum basilicum) and numerous other plant species [PMID 20804824, 21893325, 22923679]. Flavonoids are found throughout the plant kingdom where they play diverse and important physiological roles [PMID 21880658]. Many of these structurally diverse compounds also have an impact on human health and the enzymes involved in their production are attractive candidates for metabolic engineering [PMID 21732240]. Notably, salvigenin has neuroprotective effects, likely due to its antioxidant activity [PMID 22899171]. Flavone metabolism in basil appears to occur in complex manner. While apigenin appears to be a general precursor of this pathway multiple routes with varying orders of hydroxylation and methylation seem to be involved in the production of salvigenin [PMID 23184958]. A similar pattern is found in the downstream nevadensin biosynthesis pathway [PMID 23747095]. Both of these pathways take place in the peltate trichomes on basil leaves [PMID 23184958]. The pathway has been delineated based on the experimental approach of integrating biochemical, metabolic and transcript data which provide insights into substrate preferences for the various O-methyltransferases and metabolite fluxes within the metabolic network of salvigenin biosynthesis. The occurrence and availability of accumulating intermediates (genkwanin, apigenin-7,4'-dimethyl ether, ladanein, cirsimaritin and salvigenin) and key compounds such as apigenin and scutellarein 7-methyl ether obtained from metabolite profiles in connection with substrate affinities of 7-O (FOMT1+2), 6-O (FOMT4+6), and 4'-O-methyltransferases (FOMT3+5) directs the order of the metabolite decoration with methyl and hydroxyl groups in this pathway and indicates the most favorable biosynthetic route [PMID 22923679].
